FAD biosynthesis in Rivihabitans pingtungensis

Class: Cofactor biosynthesis. Proteins placed by automatic annotation (unreviewed entries).

Sub-pathway: FAD from FMN
Step 1 of 1: FAD synthase (EC 2.7.7.2); riboflavin kinase (EC 2.7.1.26). Genes: DFR34_1356 (A0A318KBU6)
  FMN + ATP + H(+) = FAD + diphosphate [RHEA:17237]
  riboflavin + ATP = FMN + ADP + H(+) [RHEA:14357]
